# Homologous recombination - Sulfitobacter rhodophyticola
KEGG pathway srhd03440
Organism: Sulfitobacter rhodophyticola (Prokaryotes > Bacteria > Alphaproteobacteria > Sulfitobacter)
The steps and any description are KEGG's general ones. This genome's genes are matched to them by orthology.
Only part of this genome's gene assignments is listed here.
Class: Genetic Information Processing > Replication and repair

## Genes
pnp (AB4X18_15620): polyribonucleotide nucleotidyltransferase [K00962; EC 2.7.7.8]
polA (AB4X18_16860): DNA polymerase I [K02335; EC 2.7.7.7]
dnaE (AB4X18_10735): DNA polymerase III subunit alpha [K02337; EC 2.7.7.7]
dnaN (AB4X18_15495): DNA polymerase III subunit beta [K02338; EC 2.7.7.7]
recA (AB4X18_04850): recombination protein RecA [K03553]
recG (AB4X18_05370): ATP-dependent DNA helicase RecG [K03655; EC 5.6.2.4]
